Pathway: Carbapenem biosynthesis - Arcobacter roscoffensis
KEGG pathway aros00332
Organism: Arcobacter roscoffensis (Prokaryotes > Bacteria > Campylobacterota > Arcobacter)
Genes are placed on KEGG's reference pathway by orthology. The organism may not use every step.
Class: Metabolism > Biosynthesis of other secondary metabolites

[Reactions]
- L-Glutamate => L-Glutamyl 5-phosphate. ATP + L-Glutamate <=> ADP + L-Glutamyl 5-phosphate (R00239, EC 2.7.2.11). Catalysed by glutamate 5-kinase: proB (NJU99_11270).
- L-Glutamyl 5-phosphate => L-Glutamate 5-semialdehyde. L-Glutamate 5-semialdehyde + Orthophosphate + NADP+ <=> L-Glutamyl 5-phosphate + NADPH + H+ (R03313, EC 1.2.1.41). Catalysed by glutamate-5-semialdehyde dehydrogenase: NJU99_00220.
